# Vesicle trafficking > post-Golgi trafficking > vesicle tethering > GARP/EARP complexes > GARP-specific component VPS54

Organism: Erigeron canadensis
Source: MapMan bin assignment (PLAZA 5.0)

Genes assigned to this bin (1):
- ECA236G0663

Identifier: 22.3.4.8.4
Parent bin: Vesicle trafficking > post-Golgi trafficking > vesicle tethering > GARP/EARP complexes
